Nitrate reduction (denitrification) in Paracoccus sphaerophysae

Class: Nitrogen metabolism. Proteins placed by automatic annotation (unreviewed entries).

Sub-pathway: dinitrogen from nitrate
Step 4 of 4: nitrous-oxide reductase (EC 1.7.2.4). Genes: nosZ (IC63_07680, A0A099FAS7)
  N2 + 2 Fe(III)-[cytochrome c] + H2O = nitrous oxide + 2 Fe(II)-[cytochrome c] + 2 H(+) [RHEA:43108]
